# Lipid metabolism > fatty acid biosynthesis > acetyl-CoA carboxylation > polymeric acetyl-CoA carboxylase complex > BC-BCCP-BADC subcomplex > biotin carboxylase subunit (BC)

Organism: Lupinus albus
Source: MapMan bin assignment (PLAZA 5.0)

Genes assigned to this bin (2):
- Lalb_Chr05g0223751
- Lalb_Chr09g0331941

Identifier: 5.1.3.2.3.1
Parent bin: Lipid metabolism > fatty acid biosynthesis > acetyl-CoA carboxylation > polymeric acetyl-CoA carboxylase complex > BC-BCCP-BADC subcomplex
